(R)-pantothenate biosynthesis in Succiniclasticum ruminis DSM 9236

Class: Cofactor biosynthesis. Proteins placed by automatic annotation (unreviewed entries).

Sub-pathway: (R)-pantoate from 3-methyl-2-oxobutanoate
Step 2 of 2: 2-dehydropantoate 2-reductase (EC 1.1.1.169). Genes: SAMN05216245_1284 (A0A1I2E2W4)
  (R)-pantoate + NADP(+) = 2-dehydropantoate + NADPH + H(+) [RHEA:16233]

Sub-pathway: beta-alanine from L-aspartate
Step 1 of 1: aspartate 1-decarboxylase (EC 4.1.1.11). Genes: panD (SAMN05216245_10383, A0A1I1YZ76)
  L-aspartate + H(+) = beta-alanine + CO2 [RHEA:19497]

Sub-pathway: (R)-pantothenate from (R)-pantoate and beta-alanine
Step 1 of 1: pantoate--beta-alanine ligase (AMP-forming) (EC 6.3.2.1). Genes: panC (SAMN05216245_10382, A0A1I1YZ88)
  (R)-pantoate + beta-alanine + ATP = (R)-pantothenate + AMP + diphosphate + H(+) [RHEA:10912]
